Pentose phosphate pathway in Clostridium cadaveris AGR2141
Subsystem of AGORA2 Clostridium cadaveris AGR2141, a genome-scale metabolic model of Clostridium cadaveris AGR2141, version 2.01. It holds 16 reactions and 26 genes.

reaction | equation | compartment | EC | gene rule | PMID
5DGLCNR: 5-dehydro-D-gluconate reductase | 5-Dehydro-D-gluconate + H+ + NADPH <=> D-gluconate + NADP+ | cytosol | 1.1.1.69 | g.208696.CDS.2157 | -
DRBK: Deoxyribokinase | ATP + 2-deoxy-D-ribose => 2-deoxy-D-ribose 5-phosphate(2-) + ADP + H+ | cytosol | 2.7.1.15 | g.208696.CDS.2218 | -
DRPAr: 2-Deoxy-D-ribose-5-phosphate acetaldehyde-lyase | 2-deoxy-D-ribose 5-phosphate(2-) <=> Acetaldehyde + Glyceraldehyde 3-phosphate | cytosol | 4.1.2.4 | g.208696.CDS.702 | -
EDA_R: 2-dehydro-3-deoxy-D-gluconate-6-phosphate | 2-Dehydro-3-deoxy-D-gluconate 6-phosphate <=> Glyceraldehyde 3-phosphate + Pyruvate | cytosol | 4.1.2.14 | g.208696.CDS.2830 and g.208696.CDS.2830 | -
TALA: Transaldolase | Glyceraldehyde 3-phosphate + Sedoheptulose 7-phosphate <=> D-Erythrose 4-phosphate + D-Fructose 6-phosphate | cytosol | 2.2.1.2 | g.208696.CDS.3021 or g.208696.CDS.2737 or g.208696.CDS.569 | -
FBA3: Sedoheptulose 1,7-bisphosphate D-glyceraldehyde-3-phosphate-lyase | Sedoheptulose 1,7-bisphosphate <=> Dihydroxyacetone phosphate + D-Erythrose 4-phosphate | cytosol | 4.1.2.13 | g.208696.CDS.639 | -
TKT2: Transketolase | D-Erythrose 4-phosphate + D-xylulose 5-phosphate(2-) <=> D-Fructose 6-phosphate + Glyceraldehyde 3-phosphate | cytosol | 2.2.1.1 | (g.208696.CDS.3246 or g.208696.CDS.519 or g.208696.CDS.47) or (g.208696.CDS.634 or g.208696.CDS.404 or g.208696.CDS.3319) | -
TKT1: Transketolase | alpha-D-Ribose 5-phosphate + D-xylulose 5-phosphate(2-) <=> Glyceraldehyde 3-phosphate + Sedoheptulose 7-phosphate | cytosol | 2.2.1.1 | (g.208696.CDS.3246 or g.208696.CDS.47 or g.208696.CDS.519) or (g.208696.CDS.634 or g.208696.CDS.404 or g.208696.CDS.3319) | -
PFK_3: ATPSedoheptulose 7-phosphate 1-phosphotransferase | ATP + Sedoheptulose 7-phosphate => ADP + H+ + Sedoheptulose 1,7-bisphosphate | cytosol | 2.7.1.11 | (g.208696.CDS.5 or g.208696.CDS.1355 or g.208696.CDS.547) or g.208696.CDS.139 | -
r0570: 2-Deoxy-D-Ribose 1-Phosphate 1, 5-Phosphomutase Ec:5.4.2.7 | 2-Deoxy-D-ribose 1-phosphate <=> 2-deoxy-D-ribose 5-phosphate(2-) | cytosol | 5.4.2.7 | g.208696.CDS.601 or g.208696.CDS.3174 | -
PPM: Phosphopentomutase | alpha-D-Ribose 1-phosphate <=> alpha-D-Ribose 5-phosphate | cytosol | 5.4.2.-, 5.4.2.2, 5.4.2.7 | g.208696.CDS.601 or g.208696.CDS.3174 | -
PRPPS: Phosphoribosylpyrophosphate Synthetase | ATP + alpha-D-Ribose 5-phosphate <=> AMP + H+ + 5-Phospho-alpha-D-ribose 1-diphosphate | cytosol | 2.7.6.1 | g.208696.CDS.705 or g.208696.CDS.1088 | -
RPI: Ribose-5-Phosphate Isomerase | alpha-D-Ribose 5-phosphate <=> D-ribulose 5-phosphate(2-) | cytosol | 5.3.1.6 | g.208696.CDS.1396 | -
RPE: Ribulose 5-Phosphate 3-Epimerase | D-ribulose 5-phosphate(2-) <=> D-xylulose 5-phosphate(2-) | cytosol | 5.1.3.1 | g.208696.CDS.474 or g.208696.CDS.1435 | -
RBK: Ribokinase | ATP + D-ribose => ADP + H+ + alpha-D-Ribose 5-phosphate | cytosol | 2.7.1.15 | g.208696.CDS.2218 | -
RBK_D: D-Ribulokinase | ATP + D-ribulose => ADP + H+ + D-ribulose 5-phosphate(2-) | cytosol | 2.7.1.47 | g.208696.CDS.2634 | -